polyisoprenoid biosynthesis

Organism: Sorghum bicolor
Source: SorghumCyc 1.0.1 (computationally predicted pathway/genome database)

Steps:
1. Δ3-isopentenyl-PP => dimethylallyl-PP (EC 5.3.3.2; IPPISOM-RXN)
   enzyme: large tegument protein, putative, expressed, encoded by Sb02g035700.1 (SB02G035700.1), Sb02g035710.1 (SB02G035710.1), Sb09g020370.1 (SB09G020370.1)
2. dimethylallyl-PP + Δ3-isopentenyl-PP => diphosphate + geranyl-PP (EC 2.5.1.1; GPPSYN-RXN)
   enzyme: farnesyl pyrophosphate synthetase, putative, expressed, encoded by Sb03g032280.1 (SB03G032280.1), Sb09g027190.1 (SB09G027190.1)
   enzyme: prenyltransferase, encoded by Sb0012s014620.1 (SB0012S014620.1), Sb10g026363.1 (SB10G026363.1), Sb10g020018.1 (SB10G020018.1), Sb10g020014.1 (SB10G020014.1), Sb10g010720.1 (SB10G010720.1), Sb08g019433.1 (SB08G019433.1), Sb08g010830.1 (SB08G010830.1), Sb08g009530.1 (SB08G009530.1), Sb08g009520.1 (SB08G009520.1), Sb08g008675.1 (SB08G008675.1), Sb06g029685.1 (SB06G029685.1), Sb05g008466.1 (SB05G008466.1), Sb05g001630.1 (SB05G001630.1), Sb04g038180.1 (SB04G038180.1), Sb04g027170.1 (SB04G027170.1), Sb04g025460.1 (SB04G025460.1), Sb04g018075.1 (SB04G018075.1), Sb03g043540.1 (SB03G043540.1), Sb03g043530.1 (SB03G043530.1), Sb02g022560.1 (SB02G022560.1), Sb01g045820.1 (SB01G045820.1), Sb01g044560.1 (SB01G044560.1), Sb01g009436.1 (SB01G009436.1)
   enzyme: dimethylallyltranstransferase, encoded by Sb0011s005450.1 (SB0011S005450.1), Sb10g027240.1 (SB10G027240.1), Sb09g029730.1 (SB09G029730.1), Sb07g005530.1 (SB07G005530.1)
   enzyme: farnesyl pyrophosphate synthetase 1, mitochondrial precursor, putative, expressed, encoded by Sb06g031320.1 (SB06G031320.1)
3. geranyl-PP + Δ3-isopentenyl-PP => diphosphate + trans, trans-farnesyl diphosphate (EC 2.5.1.10; FPPSYN-RXN)
   enzyme: prenyltransferase, encoded by Sb0012s014620.1 (SB0012S014620.1), Sb10g026363.1 (SB10G026363.1), Sb10g020018.1 (SB10G020018.1), Sb10g020014.1 (SB10G020014.1), Sb10g010720.1 (SB10G010720.1), Sb08g019433.1 (SB08G019433.1), Sb08g010830.1 (SB08G010830.1), Sb08g009530.1 (SB08G009530.1), Sb08g009520.1 (SB08G009520.1), Sb08g008675.1 (SB08G008675.1), Sb06g029685.1 (SB06G029685.1), Sb05g008466.1 (SB05G008466.1), Sb05g001630.1 (SB05G001630.1), Sb04g038180.1 (SB04G038180.1), Sb04g027170.1 (SB04G027170.1), Sb04g025460.1 (SB04G025460.1), Sb04g018075.1 (SB04G018075.1), Sb03g043540.1 (SB03G043540.1), Sb03g043530.1 (SB03G043530.1), Sb02g022560.1 (SB02G022560.1), Sb01g045820.1 (SB01G045820.1), Sb01g044560.1 (SB01G044560.1), Sb01g009436.1 (SB01G009436.1)
   enzyme: geranyltranstransferase, encoded by Sb09g027190.1 (SB09G027190.1), Sb06g031320.1 (SB06G031320.1), Sb03g032280.1 (SB03G032280.1)
4. trans, trans-farnesyl diphosphate + Δ3-isopentenyl-PP => 2-cis,6-trans,10-trans-geranylgeranyl diphosphate + diphosphate (EC 2.5.1.31; RXN0-5180)
   no enzyme is linked to this step in the database
5. a cis,trans-polyisoprenyln-PP + Δ3-isopentenyl-PP => diphosphate + a cis,trans-polyisoprenyln-PP (EC 2.5.1; UPPSYN-RXN)
   enzyme: di-trans,poly-cis-decaprenylcistransferase, encoded by Sb10g004720.3 (SB10G004720.3), Sb10g004720.2 (SB10G004720.2), Sb10g004720.1 (SB10G004720.1), Sb03g040360.1 (SB03G040360.1), Sb02g032900.1 (SB02G032900.1), Sb02g011210.1 (SB02G011210.1), Sb02g010690.1 (SB02G010690.1)
   follows step 3
6. a trans-polyisoprenyln-PP + Δ3-isopentenyl-PP => a trans-polyisoprenyln-PP + diphosphate (EC 2.5.1.-; OPPSYN-RXN)
   no enzyme is linked to this step in the database
   follows step 3

Genes (40): Sb02g035700.1, Sb02g035710.1, Sb09g020370.1, Sb03g032280.1, Sb0012s014620.1, Sb0011s005450.1, Sb10g027240.1, Sb10g026363.1, Sb10g020018.1, Sb10g020014.1, Sb10g010720.1, Sb09g029730.1, Sb08g019433.1, Sb08g010830.1, Sb08g009530.1, Sb08g009520.1, Sb08g008675.1, Sb07g005530.1, Sb06g029685.1, Sb05g008466.1, Sb05g001630.1, Sb04g038180.1, Sb04g027170.1, Sb04g025460.1, Sb04g018075.1, Sb03g043540.1, Sb03g043530.1, Sb02g022560.1, Sb01g045820.1, Sb01g044560.1, Sb01g009436.1, Sb09g027190.1, Sb06g031320.1, Sb10g004720.3, Sb10g004720.2, Sb10g004720.1, Sb03g040360.1, Sb02g032900.1, Sb02g011210.1, Sb02g010690.1

Identifier: POLYISOPRENSYN-PWY
Pathway class: Cofactors, Prosthetic Groups, Electron Carriers
Linked pathways: octaprenyl diphosphate -> menaquinone biosynthesis -> superpathway of ubiquinol-8 biosynthesis (early decarboxylation); octaprenyl diphosphate -> superpathway of ubiquinol-8 biosynthesis (early decarboxylation); delta -> 3 -> -isopentenyl-pp -> mevalonate pathway
Expected taxonomic range: Eukaryota; Bacteria; Archaea
Evidence: computational
